FMN biosynthesis in Microlunatus kandeliicorticis

Class: Cofactor biosynthesis. Proteins placed by automatic annotation (unreviewed entries).

Sub-pathway: FMN from riboflavin (ATP route)
Step 1 of 1: riboflavin kinase (EC 2.7.1.26); FAD synthase (EC 2.7.7.2). Genes: FHX74_003934 (A0A7W3IVZ3)
  riboflavin + ATP = FMN + ADP + H(+) [RHEA:14357]
  FMN + ATP + H(+) = FAD + diphosphate [RHEA:17237]
